Tetrahydrofolate interconversion in Kitasatospora acidiphila

Class: One-carbon metabolism. Proteins placed by automatic annotation (unreviewed entries).

Member: glycine hydroxymethyltransferase (EC 2.1.2.1). Genes: glyA (E6W39_06005, A0A540VYU0), glyA (E6W39_15560, A0A540W2Y8), glyA (E6W39_15845, A0A540W344), glyA (E6W39_37275, A0A540WCR4)
  (6R)-5,10-methylene-5,6,7,8-tetrahydrofolate + glycine + H2O = (6S)-5,6,7,8-tetrahydrofolate + L-serine [RHEA:15481]
Member: methylenetetrahydrofolate reductase (NADH) (EC 1.5.1.54); methylenetetrahydrofolate reductase [NAD(P)H] (EC 1.5.1.20). Genes: metF (E6W39_05705, A0A540VYJ8), metF (E6W39_30590, A0A540W9U0)
  (6S)-5-methyl-5,6,7,8-tetrahydrofolate + NAD(+) = (6R)-5,10-methylene-5,6,7,8-tetrahydrofolate + NADH + H(+) [RHEA:19821]
Member: methenyltetrahydrofolate cyclohydrolase (EC 3.5.4.9); methylenetetrahydrofolate dehydrogenase (NADP(+)) (EC 1.5.1.5). Genes: folD (E6W39_10060, A0A540W0L8)
  (6R)-5,10-methenyltetrahydrofolate + H2O = (6R)-10-formyltetrahydrofolate + H(+) [RHEA:23700]
  (6R)-5,10-methylene-5,6,7,8-tetrahydrofolate + NADP(+) = (6R)-5,10-methenyltetrahydrofolate + NADPH [RHEA:22812]
